Maleylacetoacetate isomerase (Gstz1, UniProt B0BNI1)

Organism: Rattus norvegicus
EC: 5.2.1.2; 2.5.1.18
Copies in the complex: 2

Function:
Probable bifunctional enzyme showing minimal glutathione-conjugating activity with ethacrynic acid and 7-chloro-4-nitrobenz-2-oxa-1, 3-diazole and maleylacetoacetate isomerase activity. Has also low glutathione peroxidase activity with t-butyl and cumene hydroperoxides (By similarity). Is able to catalyze the glutathione dependent oxygenation of dichloroacetic acid to glyoxylic acid.

Reactions catalysed:
Maleylacetoacetic acid => 4-Fumarylacetoacetic acid